Pathway: Citrate cycle (TCA cycle) - Pseudomonas glycinae
KEGG pathway pgy00020
Organism: Pseudomonas glycinae (Prokaryotes > Bacteria > other Gammaproteobacteria > Pseudomonas)
Derived from the reference map by orthology, which does not show that the pathway is active here.
Class: Metabolism > Carbohydrate metabolism

Citrate cycle (TCA cycle, Krebs cycle) (module M00009, complete in this genome)
1) Acetyl-CoA + Oxaloacetate <=> Citrate. Citrate + CoA <=> Acetyl-CoA + H2O + Oxaloacetate (R00351, EC 2.3.3.1). Catalysed by citrate synthase: gltA (AWU82_01005).
2) Citrate <=> Isocitrate. Citrate <=> cis-Aconitate + H2O (R01325, EC 4.2.1.3). Catalysed by aconitate hydratase: acnA (AWU82_12075); aconitate hydratase 2 / 2-methylisocitrate dehydratase: acnB (AWU82_09775). Then: Isocitrate <=> cis-Aconitate + H2O (R01900, EC 4.2.1.3). Catalysed by aconitate hydratase: acnA; aconitate hydratase 2 / 2-methylisocitrate dehydratase: acnB. Alternatively: Citrate <=> Isocitrate (R01324, EC 4.2.1.3). Catalysed by aconitate hydratase: acnA; aconitate hydratase 2 / 2-methylisocitrate dehydratase: acnB.
3) Isocitrate => 2-Oxoglutarate. Isocitrate + NADP+ <=> Oxalosuccinate + NADPH + H+ (R01899, EC 1.1.1.42). Catalysed by isocitrate dehydrogenase: AWU82_10400, AWU82_10405. Then: Oxalosuccinate <=> 2-Oxoglutarate + CO2 (R00268, EC 1.1.1.42). Catalysed by isocitrate dehydrogenase: AWU82_10400, AWU82_10405. Alternatively: Isocitrate + NADP+ <=> 2-Oxoglutarate + CO2 + NADPH + H+ (R00267, EC 1.1.1.42). Catalysed by isocitrate dehydrogenase: AWU82_10400, AWU82_10405.
4) 2-Oxoglutarate + Enzyme N6-(lipoyl)lysine => [Dihydrolipoyllysine-residue succinyltransferase] S-succinyldihydrolipoyllysine. 2-Oxoglutarate + Thiamin diphosphate <=> 3-Carboxy-1-hydroxypropyl-ThPP + CO2 (R00621, EC 1.2.4.2). Catalysed by 2-oxoglutarate dehydrogenase E1 component: AWU82_01030. Then: 3-Carboxy-1-hydroxypropyl-ThPP + Enzyme N6-(lipoyl)lysine <=> [Dihydrolipoyllysine-residue succinyltransferase] S-succinyldihydrolipoyllysine + Thiamin diphosphate (R03316, EC 1.2.4.2). Catalysed by 2-oxoglutarate dehydrogenase E1 component: AWU82_01030. Alternatively: 2-Oxoglutarate + Enzyme N6-(lipoyl)lysine <=> [Dihydrolipoyllysine-residue succinyltransferase] S-succinyldihydrolipoyllysine + CO2 (R01700, EC 1.2.4.2). Catalysed by 2-oxoglutarate dehydrogenase E1 component: AWU82_01030.
5) [Dihydrolipoyllysine-residue succinyltransferase] S-succinyldihydrolipoyllysine <=> Succinyl-CoA + Enzyme N6-(dihydrolipoyl)lysine. Succinyl-CoA + Enzyme N6-(dihydrolipoyl)lysine <=> CoA + [Dihydrolipoyllysine-residue succinyltransferase] S-succinyldihydrolipoyllysine (R02570, EC 2.3.1.61). Catalysed by 2-oxoglutarate dehydrogenase E2 component (dihydrolipoamide succinyltransferase): AWU82_01035.
6) Enzyme N6-(dihydrolipoyl)lysine <=> Enzyme N6-(lipoyl)lysine. Enzyme N6-(dihydrolipoyl)lysine + NAD+ <=> Enzyme N6-(lipoyl)lysine + NADH + H+ (R07618, EC 1.8.1.4). Catalysed by dihydrolipoyl dehydrogenase: lpdA (AWU82_01040), lpdA (AWU82_06590), lpdA (AWU82_09965).
7) Succinyl-CoA <=> Succinate. ATP + Succinate + CoA <=> ADP + Orthophosphate + Succinyl-CoA (R00405, EC 6.2.1.5). Catalysed by succinyl-CoA synthetase alpha subunit: AWU82_01050; succinyl-CoA synthetase beta subunit: AWU82_01045. Alternatively: Succinyl-CoA + Acetate <=> Acetyl-CoA + Succinate (R10343, EC 2.8.3.18). Catalysed by succinyl-CoA:acetate CoA-transferase: AWU82_05195.
8) Succinate <=> Fumarate. Quinone + Succinate <=> Hydroquinone + Fumarate (R02164, EC 1.3.5.1). Catalysed by succinate dehydrogenase flavoprotein subunit: AWU82_01020; succinate dehydrogenase iron-sulfur subunit: sdhB (AWU82_01025); succinate dehydrogenase cytochrome b subunit: sdhC (AWU82_01010); succinate dehydrogenase membrane anchor subunit: sdhD (AWU82_01015).
9) Fumarate <=> (S)-Malate. (S)-Malate <=> Fumarate + H2O (R01082, EC 4.2.1.2). Catalysed by fumarate hydratase, class I: AWU82_26280; fumarate hydratase, class II: aspA (AWU82_19620), AWU82_24440.
10) (S)-Malate => Oxaloacetate. (S)-Malate + Quinone <=> Oxaloacetate + Hydroquinone (R00361, EC 1.1.5.4). Catalysed by malate dehydrogenase (quinone): mqo (AWU82_18315), mqo (AWU82_27745).

Pyruvate oxidation, pyruvate => acetyl-CoA (module M00307, complete in this genome)
1) Pyruvate + Thiamin diphosphate => 2-(alpha-Hydroxyethyl)thiamine diphosphate. Pyruvate + Thiamin diphosphate <=> 2-(alpha-Hydroxyethyl)thiamine diphosphate + CO2 (R00014, EC 1.2.4.1). Catalysed by pyruvate dehydrogenase E1 component: aceE (AWU82_22155).
2) 2-(alpha-Hydroxyethyl)thiamine diphosphate + Enzyme N6-(lipoyl)lysine <=> [Dihydrolipoyllysine-residue acetyltransferase] S-acetyldihydrolipoyllysine + Thiamin diphosphate (R03270, EC 1.2.4.1). Catalysed by pyruvate dehydrogenase E1 component: aceE.
3) [Dihydrolipoyllysine-residue acetyltransferase] S-acetyldihydrolipoyllysine <=> Acetyl-CoA + Enzyme N6-(dihydrolipoyl)lysine. Acetyl-CoA + Enzyme N6-(dihydrolipoyl)lysine <=> CoA + [Dihydrolipoyllysine-residue acetyltransferase] S-acetyldihydrolipoyllysine (R02569, EC 2.3.1.12). Catalysed by pyruvate dehydrogenase E2 component (dihydrolipoyllysine-residue acetyltransferase): AWU82_22150.
Alternative to steps 1-3: Pyruvate => Acetyl-CoA. Pyruvate + CoA + NAD+ <=> Acetyl-CoA + CO2 + NADH + H+ (R00209, EC 1.2.1.104). Catalysed by pyruvate dehydrogenase E1 component: aceE; dihydrolipoyl dehydrogenase: lpdA; pyruvate dehydrogenase E2 component (dihydrolipoyllysine-residue acetyltransferase): AWU82_22150.
4) Enzyme N6-(dihydrolipoyl)lysine <=> Enzyme N6-(lipoyl)lysine. Reaction R07618 (lpdA), as in step 6 of module M00009.

Further reactions
Oxaloacetate => Phosphoenolpyruvate. ATP + Oxaloacetate <=> ADP + Phosphoenolpyruvate + CO2 (R00341, EC 4.1.1.49). Catalysed by phosphoenolpyruvate carboxykinase (ATP): AWU82_21145.
Pyruvate => Oxaloacetate. ATP + Pyruvate + HCO3- <=> ADP + Orthophosphate + Oxaloacetate (R00344, EC 6.4.1.1). Catalysed by pyruvate carboxylase subunit A: AWU82_06750; pyruvate carboxylase subunit B: oadA (AWU82_06755).

Modules complete in this genome
Citrate cycle, first carbon oxidation, oxaloacetate => 2-oxoglutarate (M00010)
Citrate cycle, second carbon oxidation, 2-oxoglutarate => oxaloacetate (M00011)
Gluconeogenesis, oxaloacetate => fructose-6P (M00003)
Citrate cycle (TCA cycle, Krebs cycle) (M00009)
Pyruvate oxidation, pyruvate => acetyl-CoA (M00307)
Methylcitrate cycle (M00982)
